One subsystem of AGORA2 Coprococcus comes ERR1022290, a genome-scale metabolic model of Coprococcus comes ERR1022290, version 2.01: 14 reactions and 10 genes.

1. 1-deoxy-D-xylulose 5-phosphate synthase, EC 4.1.3.37
   Glyceraldehyde 3-phosphate + proton + Pyruvate => Carbon dioxide + 1-deoxy-D-xylulose 5-phosphate  (cytosol)
   Genes: ERR1022290.contigs.RAST.CDS.2801

2. 1-deoxy-D-xylulose reductoisomerase, reversible, EC 1.1.1.267
   1-deoxy-D-xylulose 5-phosphate + proton + Nicotinamide adenine dinucleotide phosphate - reduced <=> 2-C-methyl-D-erythritol 4-phosphate + Nicotinamide adenine dinucleotide phosphate  (cytosol)
   Genes: ERR1022290.contigs.RAST.CDS.235

3. 2-C-methyl-D-erythritol 4-phosphate cytidylyltransferase, EC 2.7.7.60
   2-C-methyl-D-erythritol 4-phosphate + CTP + proton => 4-(cytidine 5-diphospho)-2-C-methyl-D-erythritol + Diphosphate  (cytosol)
   Genes: ERR1022290.contigs.RAST.CDS.2491

4. 4-(cytidine 5-diphospho)-2-C-methyl-D-erythritol kinase, EC 2.7.1.148
   4-(cytidine 5-diphospho)-2-C-methyl-D-erythritol + ATP => 2-phospho-4-(cytidine 5-diphospho)-2-C-methyl-D-erythritol + ADP + proton  (cytosol)
   Genes: ERR1022290.contigs.RAST.CDS.1248

5. 2-C-methyl-D-erythritol 2,4-cyclodiphosphate synthase, EC 4.6.1.12
   2-phospho-4-(cytidine 5-diphospho)-2-C-methyl-D-erythritol => 2-C-methyl-D-erythritol 2,4-cyclodiphosphate + CMP  (cytosol)
   Genes: ERR1022290.contigs.RAST.CDS.387

6. 2C-methyl-D-erythritol 2,4 cyclodiphosphate dehydratase, EC 1.17.7.1
   2-C-methyl-D-erythritol 2,4-cyclodiphosphate + Nicotinamide adenine dinucleotide - reduced => 1-hydroxy-2-methyl-2-(E)-butenyl 4-diphosphate + Water + Nicotinamide adenine dinucleotide  (cytosol)
   Genes: ERR1022290.contigs.RAST.CDS.1261

7. 1-hydroxy-2-methyl-2-(E)-butenyl 4-diphosphate reductase (dmpp), EC 1.17.1.2
   1-hydroxy-2-methyl-2-(E)-butenyl 4-diphosphate + proton + Nicotinamide adenine dinucleotide - reduced => Dimethylallyl diphosphate + Water + Nicotinamide adenine dinucleotide  (cytosol)
   Genes: ERR1022290.contigs.RAST.CDS.2307 or ERR1022290.contigs.RAST.CDS.2308

8. 4-hydroxy-3-methylbut-2-enyl diphosphate reductase (NADP), reversible, EC 1.17.1.2
   1-hydroxy-2-methyl-2-(E)-butenyl 4-diphosphate + proton + Nicotinamide adenine dinucleotide phosphate - reduced <=> Dimethylallyl diphosphate + Water + Nicotinamide adenine dinucleotide phosphate  (cytosol)
   Genes: ERR1022290.contigs.RAST.CDS.2307 or ERR1022290.contigs.RAST.CDS.2308

9. 1-hydroxy-2-methyl-2-(E)-butenyl 4-diphosphate reductase (ipdp), EC 1.17.1.2
   1-hydroxy-2-methyl-2-(E)-butenyl 4-diphosphate + proton + Nicotinamide adenine dinucleotide - reduced => Water + Isopentenyl diphosphate + Nicotinamide adenine dinucleotide  (cytosol)
   Genes: ERR1022290.contigs.RAST.CDS.2307 or ERR1022290.contigs.RAST.CDS.2308

10. geranylgeranyltranstransferase, EC 2.5.1.81
   2-trans,6-trans,10-trans-geranylgeranyl diphosphate(3-) + Isopentenyl diphosphate => all-trans-Pentaprenyl diphosphate + Diphosphate  (cytosol)
   Genes: ERR1022290.contigs.RAST.CDS.3152 or ERR1022290.contigs.RAST.CDS.1562

11. trans-pentaprenyltranstransferase, EC 2.5.1.90
   Isopentenyl diphosphate + all-trans-Pentaprenyl diphosphate => all-trans-Hexaprenyl diphosphate + Diphosphate  (cytosol)
   Genes: ERR1022290.contigs.RAST.CDS.1562 or ERR1022290.contigs.RAST.CDS.3152

12. trans-hexaprenyltranstransferase, EC 2.5.1.30
   all-trans-Hexaprenyl diphosphate + Isopentenyl diphosphate => all-trans-Heptaprenyl diphosphate + Diphosphate  (cytosol)
   Genes: (ERR1022290.contigs.RAST.CDS.1562 or ERR1022290.contigs.RAST.CDS.3152) and unknown gene

13. all-trans-Heptaprenyltransferase, EC 2.5.1.90
   all-trans-Heptaprenyl diphosphate + Isopentenyl diphosphate => all-trans-Octaprenyl diphosphate + Diphosphate  (cytosol)

14. isopentenyl-diphosphateNAD(P)+ oxidoreductase, EC 1.17.1.2
   1-hydroxy-2-methyl-2-(E)-butenyl 4-diphosphate + proton + Nicotinamide adenine dinucleotide phosphate - reduced => Water + Isopentenyl diphosphate + Nicotinamide adenine dinucleotide phosphate  (cytosol)
   Genes: ERR1022290.contigs.RAST.CDS.2308 or ERR1022290.contigs.RAST.CDS.2307

Subsystem: Terpenoid backbone biosynthesis